LPS lipid A biosynthesis in Tepidimonas charontis

Class: Bacterial outer membrane biogenesis. Proteins placed by automatic annotation (unreviewed entries).

Member: UDP-N-acetylglucosamine diphosphorylase (EC 2.7.7.23); glucosamine-1-phosphate N-acetyltransferase (EC 2.3.1.157). Genes: glmU (Tchar_01587, A0A554XDT9)
  N-acetyl-alpha-D-glucosamine 1-phosphate + UTP + H(+) = UDP-N-acetyl-alpha-D-glucosamine + diphosphate [RHEA:13509]
  alpha-D-glucosamine 1-phosphate + acetyl-CoA = N-acetyl-alpha-D-glucosamine 1-phosphate + CoA + H(+) [RHEA:13725]
Member: UDP-3-O-(3-hydroxymyristoyl)glucosamine N-acyltransferase (EC 2.3.1.191). Genes: lpxD (Tchar_02016, A0A554X9V8)
  a UDP-3-O-[(3R)-3-hydroxyacyl]-alpha-D-glucosamine + a (3R)-hydroxyacyl-[ACP] = a UDP-2-N,3-O-bis[(3R)-3-hydroxyacyl]-alpha-D-glucosamine + holo-[ACP] + H(+) [RHEA:53836]
Member: lipid-A-disaccharide synthase (EC 2.4.1.182). Genes: lpxB (Tchar_02013, A0A554X9X9)
  a lipid X + a UDP-2-N,3-O-bis[(3R)-3-hydroxyacyl]-alpha-D-glucosamine = a lipid A disaccharide + UDP + H(+) [RHEA:67828]
